A KEGG organism pathway
Organism: Nitrospira tepida (Prokaryotes > Bacteria > Nitrospirota > Nitrospira)
Genes are placed on KEGG's reference pathway by orthology. The organism may not use every step.

## Reaction sequence 1
Step 1: L-Aspartate => 4-Phospho-L-aspartate. ATP + L-Aspartate <=> ADP + 4-Phospho-L-aspartate (R00480, EC 2.7.2.4). Catalysed by aspartate kinase: DNFV4_04103.
Step 2: 4-Phospho-L-aspartate => L-Aspartate 4-semialdehyde. L-Aspartate 4-semialdehyde + Orthophosphate + NADP+ <=> 4-Phospho-L-aspartate + NADPH + H+ (R02291, EC 1.2.1.11). Catalysed by aspartate-semialdehyde dehydrogenase: DNFV4_01302.
Step 3: L-Aspartate 4-semialdehyde <=> L-Homoserine. L-Homoserine + NAD+ <=> L-Aspartate 4-semialdehyde + NADH + H+ (R01773, EC 1.1.1.3). Catalysed by homoserine dehydrogenase: DNFV4_04106. Alternatively: L-Homoserine + NADP+ <=> L-Aspartate 4-semialdehyde + NADPH + H+ (R01775, EC 1.1.1.3). Catalysed by homoserine dehydrogenase: DNFV4_04106.
Step 4: L-Homoserine => O-Phospho-L-homoserine. ATP + L-Homoserine <=> ADP + O-Phospho-L-homoserine (R01771, EC 2.7.1.39). Catalysed by phosphoserine / homoserine phosphotransferase: DNFV4_04059.
Step 5: O-Phospho-L-homoserine => L-Threonine. O-Phospho-L-homoserine + H2O <=> L-Threonine + Orthophosphate (R01466, EC 4.2.3.1). Catalysed by threonine synthase: DNFV4_02271, DNFV4_04105.

## Reaction sequence 2
Step 1: Glycine + Lipoylprotein <=> [Protein]-S8-aminomethyldihydrolipoyllysine + CO2 (R03425, EC 1.4.4.2). Catalysed by glycine cleavage system P protein (glycine dehydrogenase): DNFV4_00492.
Step 2: [Protein]-S8-aminomethyldihydrolipoyllysine + Tetrahydrofolate <=> Dihydrolipoylprotein + 5,10-Methylenetetrahydrofolate + Ammonia (R04125, EC 2.1.2.10). Catalysed by glycine cleavage system T protein (aminomethyltransferase): DNFV4_00515.
Step 3: Dihydrolipoylprotein => Lipoylprotein. Dihydrolipoylprotein + NAD+ <=> Lipoylprotein + NADH + H+ (R03815, EC 1.8.1.4). Catalysed by dihydrolipoyl dehydrogenase: DNFV4_02719, DNFV4_04269.
Step 4: From the substrate of step 2: Glycine + Tetrahydrofolate => Ammonia + 5,10-Methylenetetrahydrofolate. Glycine + Tetrahydrofolate + NAD+ <=> 5,10-Methylenetetrahydrofolate + Ammonia + CO2 + NADH + H+ (R01221, EC 1.4.1.27). Catalysed by glycine cleavage system P protein (glycine dehydrogenase): DNFV4_00492; dihydrolipoyl dehydrogenase: DNFV4_02719, DNFV4_04269; glycine cleavage system T protein (aminomethyltransferase): DNFV4_00515; glycine cleavage system H protein: DNFV4_02718.

## Reaction sequence 3 (genes listed for only part of it)
Step 1: 3-Phospho-D-glycerate <=> 3-Phosphonooxypyruvate. 3-Phospho-D-glycerate + NAD+ <=> 3-Phosphonooxypyruvate + NADH + H+ (R01513, EC 1.1.1.95). Catalysed by D-3-phosphoglycerate dehydrogenase / 2-oxoglutarate reductase: DNFV4_03625.
Step 2: 3-Phosphonooxypyruvate <=> O-Phospho-L-serine. Reaction R04173. No gene is listed for this step.
Step 3: O-Phospho-L-serine => L-Serine. O-Phospho-L-serine + H2O <=> L-Serine + Orthophosphate (R00582, EC 3.1.3.3). Catalysed by phosphoserine / homoserine phosphotransferase: DNFV4_04059.

## Further reactions
Glycine <=> L-Serine. 5,10-Methylenetetrahydrofolate + Glycine + H2O <=> Tetrahydrofolate + L-Serine (R00945, EC 2.1.2.1). Catalysed by glycine hydroxymethyltransferase: DNFV4_00304.
L-2,4-Diaminobutanoate => 1,3-Diaminopropane. L-2,4-Diaminobutanoate <=> 1,3-Diaminopropane + CO2 (R07650, EC 4.1.1.86). Catalysed by L-2,4-diaminobutyrate decarboxylase: DNFV4_00723.
L-Threonine <=> Glycine. L-Threonine <=> Glycine + Acetaldehyde (R00751, EC 4.1.2.48). Catalysed by threonine aldolase: DNFV4_02578.
Glycine <=> L-2-Amino-3-oxobutanoic acid. Acetyl-CoA + Glycine <=> CoA + L-2-Amino-3-oxobutanoic acid (R00371, EC 2.3.1.29). Catalysed by glycine C-acetyltransferase: DNFV4_03629, DNFV4_04178.
Aminoacetone => Methylglyoxal. Aminoacetone + H2O + Oxygen <=> Methylglyoxal + Ammonia + Hydrogen peroxide (R02529, EC 1.4.3.4). Catalysed by monoamine oxidase: DNFV4_03791, DNFV4_00142.
Glycine <=> Glyoxylate. Glycine + 2-Oxoglutarate <=> Glyoxylate + L-Glutamate (R00372, EC 2.6.1.44). Catalysed by alanine-glyoxylate transaminase / serine-glyoxylate transaminase / serine-pyruvate transaminase: DNFV4_01484.
Glycine <=> L-Allothreonine. L-Allothreonine <=> Glycine + Acetaldehyde (R06171, EC 4.1.2.48). Catalysed by threonine aldolase: DNFV4_02578.
L-Threonine => L-2-Amino-3-oxobutanoic acid. L-Threonine + NAD+ <=> L-2-Amino-3-oxobutanoic acid + NADH + H+ (R01465, EC 1.1.1.103). Catalysed by threonine 3-dehydrogenase: DNFV4_04177.
L-Serine <=> Hydroxypyruvate. L-Serine + Pyruvate <=> Hydroxypyruvate + L-Alanine (R00585, EC 2.6.1.51). Catalysed by alanine-glyoxylate transaminase / serine-glyoxylate transaminase / serine-pyruvate transaminase: DNFV4_01484.
L-Serine <=> Glycine. L-Serine + Glyoxylate <=> Hydroxypyruvate + Glycine (R00588, EC 2.6.1.45). Catalysed by alanine-glyoxylate transaminase / serine-glyoxylate transaminase / serine-pyruvate transaminase: DNFV4_01484.
L-Serine => Phosphatidylserine. CDP-diacylglycerol + L-Serine <=> CMP + Phosphatidylserine (R01800, EC 2.7.8.8). Catalysed by CDP-diacylglycerol---serine O-phosphatidyltransferase: DNFV4_01297.
L-Serine => L-Tryptophan. L-Serine + Indoleglycerol phosphate <=> L-Tryptophan + D-Glyceraldehyde 3-phosphate + H2O (R02722, EC 4.2.1.20). Catalysed by tryptophan synthase alpha chain: DNFV4_02373; tryptophan synthase beta chain: DNFV4_02372.
D-Glycerate => 2-Phospho-D-glycerate. D-Glycerate + ATP <=> 2-Phospho-D-glycerate + ADP (R08572, EC 2.7.1.165). Catalysed by glycerate 2-kinase: DNFV4_00763.
2-Phospho-D-glycerate <=> 3-Phospho-D-glycerate (R01518, EC 5.4.2.11, 5.4.2.12). Catalysed by 2,3-bisphosphoglycerate-dependent phosphoglycerate mutase: DNFV4_00780; 2,3-bisphosphoglycerate-independent phosphoglycerate mutase: DNFV4_04104.

## Compounds on the reference map, across all species
CO2; Ammonia; Pyruvate; Glycine; Glyoxylate; L-Aspartate; L-Serine; L-Tryptophan; L-Cysteine; Tetrahydrofolate; 2-Oxobutanoate; Choline; 5,10-Methylenetetrahydrofolate; Hydroxypyruvate; L-Threonine; 3-Phospho-D-glycerate; Sarcosine; D-Glycerate; L-Homoserine; Creatine; 5-Aminolevulinate; L-Aspartate 4-semialdehyde; Methylglyoxal; Betaine aldehyde; Guanidinoacetate; 2-Phospho-D-glycerate; Betaine; D-Serine; 1,3-Diaminopropane; O-Phospho-L-serine; N,N-Dimethylglycine; O-Phospho-L-homoserine; [Protein]-S8-aminomethyldihydrolipoyllysine; Aminoacetone; Lipoylprotein; L-Cystathionine; Phosphatidylserine; Dihydrolipoylprotein; 4-Phospho-L-aspartate; (R)-1-Aminopropan-2-ol; 3-Phosphonooxypyruvate; L-2,4-Diaminobutanoate; L-2-Amino-3-oxobutanoic acid; L-Allothreonine; Ectoine; N(gamma)-Acetyldiaminobutyrate; 5-Hydroxyectoine; N(alpha)-Acetyl-L-2,4-diaminobutyrate

The pathway described above: Glycine, serine and threonine metabolism - Nitrospira tepida
KEGG pathway nti00260
Class: Metabolism > Amino acid metabolism

Serine is derived from 3-phospho-D-glycerate, an intermediate of glycolysis, and glycine is derived from serine. Threonine is an essential amino acid, which animals cannot synthesize. In bacteria and plants, threonine is derived from aspartate.

## Modules complete in this genome
Threonine biosynthesis, aspartate => homoserine => threonine (M00018)
Glycine cleavage system (M00621)

## Related pathways
Glycolysis / Gluconeogenesis; Citrate cycle (TCA cycle); Purine metabolism; Alanine, aspartate and glutamate metabolism; Cysteine and methionine metabolism; Valine, leucine and isoleucine biosynthesis; Lysine biosynthesis; Arginine and proline metabolism; Cyanoamino acid metabolism; D-Amino acid metabolism; Glycerophospholipid metabolism; Pyruvate metabolism; Glyoxylate and dicarboxylate metabolism; Propanoate metabolism; Methane metabolism; Porphyrin metabolism; Sulfur metabolism
